NAD biosynthesis in Paralysiella testudinis 26B

Genome GCF_016894345.1 (Betaproteobacteria); 4 of 9 orthologous groups present.

- PncB, Nicotinate phosphoribosyltransferase (COG1488; EC 6.3.4.21): JQU52_RS11355 (WP_230338597.1, 408 aa)
- NadD, Nicotinate mononucleotide adenylyltransferase (COG1057; EC 2.7.7.18): JQU52_RS00710 (WP_230340497.1, 215 aa)
- NadE, NAD+ synthase (COG0171; EC 6.3.1.5): JQU52_RS08090 (WP_230338012.1, 263 aa)
- PncC, Nicotinamide mononucleotide deamidase (COG1546; EC 3.5.1.42): JQU52_RS00905 (WP_230339333.1, 157 aa)
Not found in this genome: NadB (COG0029), NadA (COG0379), NadC (COG0157), NadR (COG1056), NadR3 (COG3172)
